One subsystem of EMBL GEMs Methylomonas koyamae R 45383, a genome-scale metabolic model of Methylomonas koyamae R 45383: 45 reactions and 34 genes.
The model file names no subsystems; reactions are grouped by the subsystem or pathway that their identifiers have in BiGG, VMH, KEGG or MetaCyc, so a group may be only a fragment of its pathway.

1. Arsenate reductase, EC 1.20.4.1
   Arsenate + 2 Reduced glutathione => Arsenite + Oxidized glutathione + H2O  (cytosol)
   Genes: WP_064023993.1

2. Calcium / sodium antiporter (1:1)
   Calcium [cytosol] + Sodium [periplasm] <=> Sodium [cytosol] + Calcium [periplasm]
   Genes: WP_064030898.1

3. Chloride transport out via proton antiport (2:1) (periplasm)
   H+ [cytosol] + 2 Chloride [periplasm] => 2 Chloride [cytosol] + H+ [periplasm]
   Genes: WP_064031693.1

4. Cuprous Oxidase (Cu+1), EC 1.16.3
   4 Cu+ + 4 H+ + O2 => 4 Cu2+ + 2 H2O  (periplasm)
   Genes: WP_064024707.1 or WP_064031473.1

5. Copper transport in via permease (no H+)
   Cu2+ [periplasm] => Cu2+ [cytosol]
   Genes: WP_064031538.1

6. FMNH2-dependent monooxygenase, EC 1.14.14.5
   Reduced FMN + Isethionic acid + O2 => FMN + Glycolaldehyde + H+ + H2O + Sulfite  (cytosol)
   Genes: WP_064029157.1

7. FMNH2-dependent monooxygenase (methanesulfonate), EC 1.14.14.5
   Reduced FMN + Methanesulfonate + O2 => Formaldehyde + FMN + H+ + H2O + Sulfite  (cytosol)
   Genes: WP_064029157.1

8. FMNH2-dependent monooxygenase (ethanesulfonate)
   Ethanesulfonate + Reduced FMN + O2 => Acetaldehyde + FMN + H+ + H2O + Sulfite  (cytosol)
   Genes: WP_064029157.1

9. FMNH2-dependent monooxygenase (butanesulfonate), EC 1.14.14.5
   Butanesulfonate + Reduced FMN + O2 => Butanal + FMN + H+ + H2O + Sulfite  (cytosol)
   Genes: WP_064029157.1

10. FMNH2-dependent monooxygenase (sulfoacetate)
   Reduced FMN + O2 + Sulfoacetate => FMN + Glyoxylate + H+ + H2O + Sulfite  (cytosol)
   Genes: WP_064029157.1

11. Fe-enterobactin transport via ABC system (periplasm), EC 3.6.3.34
   ATP [cytosol] + H2O [cytosol] + Fe-enterobactin [periplasm] => ADP [cytosol] + Fe-enterobactin [cytosol] + H+ [cytosol] + Phosphate [cytosol]

12. Enterochelin Esterase (Fe containing)
   Fe-enterobactin + 3 H2O => 3 2,3-dihydroxybenzoylserine + Fe3+ + 3 H+  (cytosol)

13. Fe-enterobactin reduction (Fe(III)-unloading)
   FADH2 + 2 Fe-enterobactin => 2 Enterochelin + FAD + 2 Fe2+ + 2 H+  (cytosol)

14. Iron (Fe+2) transport out via proton antiport (periplasm)
   Fe2+ [cytosol] + H+ [periplasm] => H+ [cytosol] + Fe2+ [periplasm]
   Genes: WP_064025726.1

15. Iron (II) transport via ABC system (periplasm)
   ATP [cytosol] + H2O [cytosol] + Fe2+ [periplasm] => ADP [cytosol] + Fe2+ [cytosol] + H+ [cytosol] + Phosphate [cytosol]
   Genes: WP_064025625.1 or WP_064031682.1

16. Iron (+2) transport in via permease (no H+)
   Fe2+ [periplasm] => Fe2+ [cytosol]
   Genes: WP_064031538.1

17. Ferroxidase, EC 1.16.3.1
   4 Fe2+ + 4 H+ + O2 => 4 Fe3+ + 2 H2O  (periplasm)
   Genes: WP_064024707.1 or WP_064031473.1

18. Enterochelin transport (secretion periplasm)
   Enterochelin [periplasm] + H+ [periplasm] => H+ [cytosol] + Enterochelin [extracellular space]
   Genes: WP_064028521.1

19. Magnesium (+2) transport in via diffusion
   Magnesium [periplasm] => Magnesium [cytosol]
   Genes: WP_082885521.1

20. Magnesium (Mg+2) ABC transporter (ubtake, periplasm), EC 3.6.3.2
   ATP [cytosol] + H2O [cytosol] + Magnesium [periplasm] => ADP [cytosol] + H+ [cytosol] + Magnesium [cytosol] + Phosphate [cytosol]
   Genes: WP_064023997.1 or WP_082885685.1

21. Molybdate transport via ABC system (periplasm), EC 3.6.3.29
   ATP [cytosol] + H2O [cytosol] + Molybdate [periplasm] => ADP [cytosol] + H+ [cytosol] + Molybdate [cytosol] + Phosphate [cytosol]
   Genes: (WP_064026032.1 and WP_064026036.1 and WP_064031260.1) or (WP_064030267.1 and WP_064031350.1 and WP_064031351.1 and WP_064031352.1)

22. Sodium transport out via proton antiport (cytoplasm to periplasm)
   Sodium [cytosol] + H+ [periplasm] => H+ [cytosol] + Sodium [periplasm]
   Genes: WP_064029520.1

23. Ammonia reversible transport (periplasm)
   Ammonium [periplasm] <=> Ammonium [cytosol]
   Genes: WP_064024328.1 (can also be spontaneous)

24. Nitrate transport in via nitrite antiport (periplasm)
   Nitrite [cytosol] + Nitrate [periplasm] => Nitrate [cytosol] + Nitrite [periplasm]

25. O2 transport via diffusion (periplasm)
   O2 [periplasm] <=> O2 [cytosol]
   Genes: none (spontaneous)

26. Phosphate reversible transport via symport (periplasm)
   H+ [periplasm] + Phosphate [periplasm] <=> H+ [cytosol] + Phosphate [cytosol]
   Genes: WP_064024740.1

27. Phosphate transport via ABC system (uptake, periplasm), EC 3.6.3.27
   ATP [cytosol] + H2O [cytosol] + Phosphate [periplasm] => ADP [cytosol] + H+ [cytosol] + 2 Phosphate [cytosol]
   Genes: WP_064025344.1 and WP_064025346.1 and WP_064025348.1 and WP_064025385.1

28. Salmochelin S4 Fe III transport via ABC system periplasm
   ATP [cytosol] + H2O [cytosol] + Salmochelin-S4-Fe-III [periplasm] => ADP [cytosol] + H+ [cytosol] + Phosphate [cytosol] + Salmochelin-S4-Fe-III [cytosol]

29. Salmochelin S4 Fe III reduction Fe III unloading
   Reduced FMN + 2 Salmochelin-S4-Fe-III => 2 Fe2+ + FMN + 2 H+ + 2 Salmochelin-S4  (cytosol)

30. Salmochelin S4 transport secretion periplasm
   H+ [periplasm] + Salmochelin-S4 [periplasm] => H+ [cytosol] + Salmochelin-S4 [extracellular space]

31. Sulfate transport via ABC system (periplasm), EC 3.6.3.25
   ATP [cytosol] + H2O [cytosol] + Sulfate [periplasm] => ADP [cytosol] + H+ [cytosol] + Phosphate [cytosol] + Sulfate [cytosol]
   Genes: (WP_064026032.1 and WP_064026036.1 and WP_064031260.1) or (WP_064030267.1 and WP_064031350.1 and WP_064031351.1 and WP_064031352.1)

32. Thiosulfate transport via ABC system (periplasm), EC 3.6.3.25
   ATP [cytosol] + H2O [cytosol] + Thiosulfate [periplasm] => ADP [cytosol] + H+ [cytosol] + Phosphate [cytosol] + Thiosulfate [cytosol]
   Genes: WP_064030267.1 and WP_064031350.1 and WP_064031351.1 and WP_064031352.1

33. Cadmium (Cd+2) transport out via proton antiport (periplasm)
   Cadmium [cytosol] + H+ [periplasm] => H+ [cytosol] + Cadmium [periplasm]
   Genes: WP_064025002.1 or WP_064025726.1

34. Cadmium (+2) transport in via permease (no H+)
   Cadmium [periplasm] => Cadmium [cytosol]
   Genes: WP_064031538.1

35. Cobalt (Co+2) transport out via proton antiport (periplasm)
   Co2+ [cytosol] + H+ [periplasm] => H+ [cytosol] + Co2+ [periplasm]
   Genes: WP_064025002.1 or WP_064025726.1

36. Cobalt transport in via permease (no H+)
   Co2+ [periplasm] => Co2+ [cytosol]
   Genes: WP_064031538.1 or WP_082885521.1

37. Potassium transport in via proton symport (periplasm)
   H+ [periplasm] + Potassium [periplasm] => H+ [cytosol] + Potassium [cytosol]
   Genes: WP_064026899.1 or WP_064028403.1 or WP_064031820.1 or (WP_064031632.1 and WP_064031820.1)

38. Potassium transport out via proton antiport (periplasm)
   Potassium [cytosol] + H+ [periplasm] => H+ [cytosol] + Potassium [periplasm]
   Genes: WP_064024364.1

39. Manganese (Mn+2) transport out via proton antiport (periplasm)
   Mn2+ [cytosol] + H+ [periplasm] => H+ [cytosol] + Mn2+ [periplasm]
   Genes: WP_064025002.1 or WP_064025726.1

40. Manganese transport in via permease (no H+)
   Mn2+ [periplasm] => Mn2+ [cytosol]
   Genes: WP_064031538.1

41. Nickle (Ni+2) transport out via proton antiport (periplasm)
   Nickel [cytosol] + H+ [periplasm] => H+ [cytosol] + Nickel [periplasm]
   Genes: WP_064025002.1 or WP_064025726.1

42. Nickel (+2) transport in via permease (no H+)
   Nickel [periplasm] => Nickel [cytosol]
   Genes: WP_082885521.1

43. Nickel transport via ABC system (uptake, periplasm), EC 3.6.3.24
   ATP [cytosol] + H2O [cytosol] + Nickel [periplasm] => ADP [cytosol] + H+ [cytosol] + Nickel [cytosol] + Phosphate [cytosol]
   Genes: WP_082885685.1

44. Zinc (Zn+2) transport out via proton antiport (periplasm)
   Zinc [cytosol] + H+ [periplasm] => H+ [cytosol] + Zinc [periplasm]
   Genes: WP_064025002.1 or WP_064025726.1

45. Zinc transport in via permease (no H+)
   Zinc [periplasm] => Zinc [cytosol]
   Genes: WP_064031538.1

Subsystem: Inorganic Ion Transport and Metabolism